Organism: Bacillus cytotoxicus NVH 391-98. Proteins placed by automatic annotation (unreviewed entries).

Sub-pathway: IMP from hypoxanthine
Step 1 of 1: hypoxanthine phosphoribosyltransferase (EC 2.4.2.8). Genes: Bcer98_0059 (A7GJX6), Bcer98_3479 (A7GU80)
  GMP + diphosphate = guanine + 5-phospho-alpha-D-ribose 1-diphosphate [RHEA:25424]
  IMP + diphosphate = hypoxanthine + 5-phospho-alpha-D-ribose 1-diphosphate [RHEA:17973]

Pathway: IMP biosynthesis via salvage pathway (purine metabolism) in Bacillus cytotoxicus NVH 391-98.
